# Adherens junction - Apteryx mantelli mantelli (North Island brown kiwi)
KEGG pathway aam04520
Organism: Apteryx mantelli mantelli (North Island brown kiwi) (Eukaryotes > Animals > Birds > Palaeognathae)
Projected from a reference pathway through KEGG orthologs, so not all of it need apply to this organism.
Class: Cellular Processes > Cellular community - eukaryotes

Cell-cell adherens junctions (AJs), the most common type of intercellular adhesions, are important for maintaining tissue architecture and cell polarity and can limit cell movement and proliferation. At AJs, E-cadherin serves as an essential cell adhesion molecules (CAMs). The cytoplasmic tail binds beta-catenin, which in turn binds alpha-catenin. Alpha-catenin is associated with F-actin bundles directly and indirectly. The integrity of the cadherin-catenin complex is negatively regulated by phosphorylation of beta-catenin by receptor tyrosine kinases (RTKs) and cytoplasmic tyrosine kinases (Fer, Fyn, Yes, and Src), which leads to dissociation of the cadherin-catenin complex. Integrity of this complex is positively regulated by beta -catenin phosphorylation by casein kinase II, and dephosphorylation by protein tyrosine phosphatases. Changes in the phosphorylation state of beta-catenin affect cell-cell adhesion, cell migration and the level of signaling beta-catenin. Wnt signaling acts as a positive regulator of beta-catenin by inhibiting beta-catenin degradation, which stabilizes beta-catenin, and causes its accumulation. Cadherin may acts as a negative regulator of signaling beta-catenin as it binds beta-catenin at the cell surface and thereby sequesters it from the nucleus. Nectins also function as CAMs at AJs, but are more highly concentrated at AJs than E-cadherin. Nectins transduce signals through Cdc42 and Rac, which reorganize the actin cytoskeleton, regulate the formation of AJs, and strengthen cell-cell adhesion.

## Interactions and regulation (reference wiring, genes placed by orthology)
  NECTIN1/NECTIN3/NECTIN4 binds NECTIN1/NECTIN3/NECTIN4.
  NECTIN1/NECTIN3/NECTIN4 activates PARD3.
  NECTIN1/NECTIN3/NECTIN4 acts indirectly on 106493368 [SRC].
  106493368 [SRC] activates FARP2 by phosphorylation.
  106493368 [SRC] acts indirectly on RAC1 group (RAC1, RAC2, 106487128 [RAC3], 106487129 [RAC3]).
  FARP2 activates CDC42.
  CDC42 activates WASL.
  CDC42 acts indirectly on RAC1 group.
  WASL activates ACTG1/106497766 [ACTB_G1]/106497948 [ACTB_G1].
  ACTG1/106497766 [ACTB_G1]/106497948 [ACTB_G1] binds ACTN1, VCL, TJP1 and CTNNA3 group (CTNNA3, CTNNA1, 106490495 [CTNNA], 106499634 [CTNNA]).
  ACTN1 binds LMO7 and SSX2IP.
  LMO7 binds AFDN.
  AFDN binds NECTIN1/NECTIN3/NECTIN4.
  AFDN activates ACTG1/106497766 [ACTB_G1]/106497948 [ACTB_G1].
  SSX2IP binds AFDN.
  CTNNA3 group binds ACTN1, VCL and CTNNB1.
  VCL binds SORBS1.
  SORBS1 binds AFDN.
  RAC1 group activates the complex of WASF2 group (WASF2, WASF1, WASF3, 106489842 [WASF3]) + 106492257 [BAIAP2].
  The complex of WASF2 group + 106492257 [BAIAP2] activates ACTG1/106497766 [ACTB_G1]/106497948 [ACTB_G1].
  CTNND1 activates CDC42 group (RAC1, CDC42, RAC2, 106487128 [RAC3], 106487129 [RAC3]).
  ACP1 activates CTNNB1 by dephosphorylation.
  PTPRM activates CTNNB1 and CTNND1 by dephosphorylation.
  106487432 [CDH1] binds 106487432 [CDH1] and CTNNB1.
  CSNK2A2/CSNK2A1/106487805 [CSNK2A] activates CTNNB1 by phosphorylation.
  RHOA activates ACTG1/106497766 [ACTB_G1]/106497948 [ACTB_G1].
  PTPRB activates CTNNB1 by dephosphorylation.
  PTPRF activates CTNNB1 by dephosphorylation.
  PTPN1 activates CTNNB1 by dephosphorylation.
  106497267 [PTPN6] activates CTNND1 by dephosphorylation.
  PTPRJ activates CTNND1 by dephosphorylation.
  CTNND1 inhibits RHOA.
  TCF7 group (TCF7, TCF7L2, LEF1, 106497459 [TCF7L1]) binds CTNNB1.
  IGF1R inhibits CTNNB1 by phosphorylation.
  CTNNB1 activates CTNNB1.
  106487432 [CDH1] dissociates from 106487432 [CDH1] and CTNNB1.
  106493368 [SRC] inhibits CTNNB1 by phosphorylation.
  YES1 inhibits CTNND1 by phosphorylation.
  YES1 activates FYN by phosphorylation.
  FYN inhibits CTNNB1 and CTNND1 by phosphorylation.
  CTNNA3 group dissociates from CTNNB1 and ACTG1/106497766 [ACTB_G1]/106497948 [ACTB_G1].
  CTNNA3 group binds TJP1 and AFDN.
  ACTG1/106497766 [ACTB_G1]/106497948 [ACTB_G1] binds AFDN.
  CDH5 binds CDH5.
  CDH5 binds CTNNB1.
  CTNNB1 binds CCM2.
  CCM2 binds PDCD10 and SMURF2/SMURF1.
  SMURF2/SMURF1 inhibits RHOA by ubiquitination.
  RHOA activates ROCK1/ROCK2.
  ROCK1/ROCK2 activates MYL2 group (MYL2, MYL5, MYL9, MYL10, 106483926 [MYL7], 106482185 [MYL12], 106484601 [MYL12]) by phosphorylation.
  MET inhibits CTNND1 and CTNNB1 by phosphorylation.
  EGFR/ERBB2 inhibits CTNND1 and CTNNB1 by phosphorylation.
  EGFR/ERBB2 acts indirectly on MAPK1.
  MAPK1 acts indirectly on SNAI2.
  FGFR1 acts indirectly on SNAI1.
  TGFBR2/TGFBR1/106498480 [TGFBR2] acts indirectly on SNAI1 and the complex of SMAD4 + SMAD3.
  HEG1 binds KRIT1.
  KRIT1 binds CCM2 and RAP1A/RAP1B.
  RAP1A/RAP1B binds 106495215 [RADIL].
  ARHGAP29 inhibits RHOA.
  MAP3K7 activates NLK by phosphorylation.

## Genes
  106482185: myosin regulatory light chain 2, smooth muscle minor isoform-like [K12757]
  NECTIN4 (106482204): nectin cell adhesion molecule 4 [K06593]
  CREBBP (106482329): CREB binding protein [K04498; EC 2.3.1.48]
  MYL5 (106482513): myosin light chain 5 [K12753]
  CDH5 (106483244): cadherin 5 [K06533]
  KRIT1 (106483619): KRIT1, ankyrin repeat containing [K17705]
  TCF7L2 (106483723): transcription factor 7 like 2 [K04491]
  106483926: myosin regulatory light chain 2, atrial isoform-like [K12754]
  PTPRM (106484513): protein tyrosine phosphatase, receptor type M [K05693; EC 3.1.3.48]
  106484601: myosin regulatory light chain 2, smooth muscle minor isoform [K12757]
  YES1 (106484687): YES proto-oncogene 1, Src family tyrosine kinase [K05705; EC 2.7.10.2]
  ROCK1 (106484740): Rho associated coiled-coil containing protein kinase 1 [K04514; EC 2.7.11.39]
  PTPRF (106484923): protein tyrosine phosphatase, receptor type F [K05695; EC 3.1.3.48]
  RAP1A (106485263): RAP1A, member of RAS oncogene family [K04353]
  IGF1R (106485327): insulin like growth factor 1 receptor [K05087; EC 2.7.10.1]
  FARP2 (106485599): FERM, ARH/RhoGEF and pleckstrin domain protein 2 [K06082]
  CSNK2A2 (106485795): casein kinase 2 alpha 2 [K03097; EC 2.7.11.1]
  ERBB2 (106486153): erb-b2 receptor tyrosine kinase 2 [K05083; EC 2.7.10.1]
  SNAI1 (106486458): snail family transcriptional repressor 1 [K05707]
  PTPN1 (106486459): protein tyrosine phosphatase, non-receptor type 1 [K05696; EC 3.1.3.48]
  MAPK1 (106486864): mitogen-activated protein kinase 1 [K04371; EC 2.7.11.24]
  CTNNA3 (106486966): catenin alpha 3 [K05691]
  106487128: ras-related C3 botulinum toxin substrate 3-like [K07861]
  106487129: ras-related C3 botulinum toxin substrate 3 [K07861]
  TCF7 (106487174): transcription factor 7 (T-cell specific, HMG-box) [K02620]
  AFDN (106487335): afadin, adherens junction formation factor [K05702]
  106487432: cadherin-1-like [K05689]
  SMAD3 (106487670): SMAD family member 3 [K23605]
  106487805: casein kinase II subunit alpha-like [K03097; EC 2.7.11.1]
  NECTIN1 (106487854): nectin cell adhesion molecule 1 [K06081]
  CTNNA1 (106488068): catenin alpha 1 [K05691]
  PTPRB (106488156): protein tyrosine phosphatase, receptor type B [K05694; EC 3.1.3.48]
  106488223: histone acetyltransferase p300-like [K04498; EC 2.3.1.48]
  RAC2 (106488354): ras-related C3 botulinum toxin substrate 2 (rho family, small GTP binding protein Rac2) [K07860]
  RAP1B (106488632): RAP1B, member of RAS oncogene family [K07836]
  MET (106488808): MET proto-oncogene, receptor tyrosine kinase [K05099; EC 2.7.10.1]
  CTNND1 (106489138): catenin delta 1 [K05690]
  MAP3K7 (106489690): mitogen-activated protein kinase kinase kinase 7 [K04427; EC 2.7.11.25]
  FYN (106489691): FYN proto-oncogene, Src family tyrosine kinase [K05703; EC 2.7.10.2]
  WASF1 (106489747): WAS protein family member 1 [K05753]
  106489842: wiskott-Aldrich syndrome protein family member 3-like [K06083]
  PARD3 (106489948): par-3 family cell polarity regulator [K04237]
  106490495: catenin alpha-2-like [K05691]
  NECTIN3 (106490670): nectin cell adhesion molecule 3 [K06592]
  TGFBR1 (106491015): transforming growth factor beta receptor 1 [K04674; EC 2.7.11.30]
  RHOA (106491145): ras homolog family member A [K04513]
  CTNNB1 (106491208): catenin beta 1 [K02105]
  TGFBR2 (106491249): transforming growth factor beta receptor 2 [K04388; EC 2.7.11.30]
  RAC1 (106491345): ras-related C3 botulinum toxin substrate 1 (rho family, small GTP binding protein Rac1) [K04392]
  ACTG1 (106491504): actin gamma 1 [K05692]
  LMO7 (106491666): LIM domain 7 [K06084]
  LEF1 (106491833): lymphoid enhancer binding factor 1 [K04492]
  106492257: brain-specific angiogenesis inhibitor 1-associated protein 2-like [K05627]
  FGFR1 (106492992): fibroblast growth factor receptor 1 [K04362; EC 2.7.10.1]
  ACP1 (106492993): acid phosphatase 1, soluble [K14394; EC 3.1.3.2, 3.1.3.48]
  SMURF2 (106493128): SMAD specific E3 ubiquitin protein ligase 2 [K04678; EC 2.3.2.26]
  106493368: proto-oncogene tyrosine-protein kinase Src [K05704; EC 2.7.10.2]
  SNAI2 (106494483): snail family transcriptional repressor 2 [K05706]
  WASF2 (106494550): WAS protein family member 2 [K05748]
  ROCK2 (106494758): Rho associated coiled-coil containing protein kinase 2 [K17388; EC 2.7.11.39]
  SMAD4 (106494875): SMAD family member 4 [K04501]
  106495215: ras-associating and dilute domain-containing protein-like [K26418]
  EGFR (106495273): epidermal growth factor receptor [K04361; EC 2.7.10.1]
  INSR (106495607): insulin receptor [K04527; EC 2.7.10.1]
  MYL2 (106495672): myosin light chain 2 [K10351]
  WASL (106495934): Wiskott-Aldrich syndrome like [K23612]
  CCM2 (106496014): CCM2 scaffolding protein [K26416]
  TJP1 (106496461): tight junction protein 1 [K05701]
  SMURF1 (106496882): SMAD specific E3 ubiquitin protein ligase 1 [K04678; EC 2.3.2.26]
  PTPRJ (106496998): protein tyrosine phosphatase, receptor type J [K05698; EC 3.1.3.48]
  106497267: tyrosine-protein phosphatase non-receptor type 6-like [K05697; EC 3.1.3.48]
  MYL10 (106497327): myosin light chain 10 [K12756]
  CSNK2A1 (106497386): casein kinase 2 alpha 1 [K03097; EC 2.7.11.1]
  106497459: trans-Golgi network integral membrane protein 1-like [K04490]
  106497766: actin, cytoplasmic type 5 [K05692]
  106497948: actin, cytoplasmic 1 [K05692]
  ACTN1 (106498254): actinin alpha 1 [K05699]
  HEG1 (106498473): heart development protein with EGF like domains 1 [K24472]
  106498480: TGF-beta receptor type-2-like [K04388; EC 2.7.11.30]
  CDC42 (106498596): cell division cycle 42 [K04393]
  NLK (106498756): nemo like kinase [K04468; EC 2.7.11.24]
  VCL (106498898): vinculin [K05700]
  SORBS1 (106498913): sorbin and SH3 domain containing 1 [K06086]
  PDCD10 (106499610): programmed cell death 10 [K18269]
  106499634: catenin alpha-2 [K05691]
  SSX2IP (106499685): SSX family member 2 interacting protein [K06085]
  ARHGAP29 (106499773): Rho GTPase activating protein 29 [K20644]
  MYL9 (106499912): myosin light chain 9 [K12755]
  WASF3 (106500397): WAS protein family member 3 [K06083]

## Related pathways
  MAPK signaling pathway; Cytokine-cytokine receptor interaction; Wnt signaling pathway; TGF-beta signaling pathway; Tight junction; Regulation of actin cytoskeleton
